# Folate biosynthesis - Pyrococcus woesei
KEGG pathway pwe00790
Organism: Pyrococcus woesei (Prokaryotes > Archaea > Methanobacteriota > Pyrococcus)
Derived from the reference map by orthology, which does not show that the pathway is active here.
Only part of this genome's gene assignments is listed here.
Class: Metabolism > Metabolism of cofactors and vitamins

Reactions:
6-(Hydroxymethyl)-7,8-dihydropterin => 6-Hydroxymethyl-7,8-dihydropterin diphosphate. ATP + 6-(Hydroxymethyl)-7,8-dihydropterin <=> AMP + 6-Hydroxymethyl-7,8-dihydropterin diphosphate (R03503, EC 2.7.6.3). Catalysed by 2-amino-4-hydroxy-6-hydroxymethyldihydropteridine diphosphokinase: mptE (ACMFNG_07305).
6-(Hydroxymethyl)-7,8-dihydropterin => Dihydropteroate. 6-(Hydroxymethyl)-7,8-dihydropterin + 4-Aminobenzoate <=> Dihydropteroate + H2O (R03066, EC 2.5.1.15). Catalysed by dihydropteroate synthase: folP (ACMFNG_09350).
6-Hydroxymethyl-7,8-dihydropterin diphosphate => Dihydropteroate. 6-Hydroxymethyl-7,8-dihydropterin diphosphate + 4-Aminobenzoate <=> Diphosphate + Dihydropteroate (R03067, EC 2.5.1.15). Catalysed by dihydropteroate synthase: folP.
7-Carboxy-7-carbaguanine => 7-Cyano-7-carbaguanine. 2 ATP + Ammonia + 7-Carboxy-7-carbaguanine <=> 2 AMP + 2 Diphosphate + 7-Cyano-7-carbaguanine (R09978, EC 6.3.4.20). Catalysed by 7-cyano-7-deazaguanine synthase: queC (ACMFNG_03170).
GTP => (8S)-3',8-Cyclo-7,8-dihydroguanosine 5'-triphosphate. GTP + S-Adenosyl-L-methionine + Reduced acceptor <=> (8S)-3',8-Cyclo-7,8-dihydroguanosine 5'-triphosphate + 5'-Deoxyadenosine + L-Methionine + Acceptor (R09394, EC 4.1.99.22). Catalysed by GTP 3',8-cyclase: moaA (ACMFNG_03380).
(8S)-3',8-Cyclo-7,8-dihydroguanosine 5'-triphosphate => Precursor Z. (8S)-3',8-Cyclo-7,8-dihydroguanosine 5'-triphosphate + H2O <=> Precursor Z + Diphosphate (R11372, EC 4.6.1.17). Catalysed by cyclic pyranopterin monophosphate synthase: moaC (ACMFNG_01870).
5-Phospho-alpha-D-ribose 1-diphosphate + 4-Hydroxybenzoate => 4-(beta-D-Ribofuranosyl)phenol 5'-phosphate. 5-Phospho-alpha-D-ribose 1-diphosphate + 4-Hydroxybenzoate <=> 4-(beta-D-Ribofuranosyl)phenol 5'-phosphate + CO2 + Diphosphate (R11102, EC 2.4.2.54). Catalysed by beta-ribofuranosylaminobenzene 5'-phosphate synthase: ACMFNG_07180.
